Transferases: transferring phosphorus-containing groups (EC 2.7) in the metabolic network rhea_GEOSL of Geobacter sulfurreducens (strain ATCC 51573 / DSM 12127 / PCA)

- glutamate 5-kinase: ADP + L-glutamyl 5-phosphate <=> ATP + L-glutamate [generic compartment 1]. Genes: GSU3212. EC 2.7.2.11
- NAD(+) kinase: ADP + NADP(+) + H(+) <=> NAD(+) + ATP [generic compartment 1]. Genes: GSU2065. EC 2.7.1.23
- phosphooxymethylpyrimidine kinase: 4-amino-2-methyl-5-(diphosphooxymethyl)pyrimidine + ADP <=> 4-amino-2-methyl-5-(phosphooxymethyl)pyrimidine + ATP [generic compartment 1]. Genes: GSU0605. EC 2.7.4.7
- pantothenate kinase: ADP + H(+) + (R)-4'-phosphopantothenate <=> ATP + (R)-pantothenate [generic compartment 1]. Genes: GSU1934. EC 2.7.1.33
- shikimate kinase: ADP + 3-phosphoshikimate + H(+) <=> ATP + shikimate [generic compartment 1]. Genes: GSU2026. EC 2.7.1.71
- selenide, water dikinase: selenophosphate + AMP + 2 H(+) + phosphate <=> hydrogenselenide + ATP + H2O [generic compartment 1]. Genes: GSU0607. EC 2.7.9.3
- D-glycero-beta-D-manno-heptose-7-phosphate kinase: ADP + D-glycero-beta-D-manno-heptose 1,7-bisphosphate + H(+) <=> ATP + D-glycero-beta-D-manno-heptose 7-phosphate [generic compartment 1]. Genes: GSU2085. EC 2.7.1.167
- 4-(cytidine 5'-diphospho)-2-C-methyl-D-erythritol kinase: ADP + 4-CDP-2-C-methyl-D-erythritol 2-phosphate + H(+) <=> ATP + 4-CDP-2-C-methyl-D-erythritol [generic compartment 1]. Genes: GSU0660. EC 2.7.1.148
- 2-C-methyl-D-erythritol 4-phosphate cytidylyltransferase: CTP + H(+) + 2-C-methyl-D-erythritol 4-phosphate <=> diphosphate + 4-CDP-2-C-methyl-D-erythritol [generic compartment 1]. Genes: GSU3368. EC 2.7.7.60
- tRNA nucleotidyltransferase: tRNA(n) + a ribonucleoside 5'-diphosphate <=> tRNA(n+1) + phosphate [generic compartment 1]. Genes: GSU1795. EC 2.7.7.56
- holo-[acyl-carrier-protein] synthase: holo-[ACP] + adenosine 3',5'-bisphosphate <=> apo-[ACP] + CoA [generic compartment 1]. Genes: GSU1803. EC 2.7.8.7
- nucleoside-diphosphate kinase: ADP + a ribonucleoside 5'-triphosphate <=> ATP + a ribonucleoside 5'-diphosphate [generic compartment 1]. Genes: GSU1110. EC 2.7.4.6
- DNA-directed RNA polymerase: RNA(n) + a ribonucleoside 5'-triphosphate <=> diphosphate + RNA(n+1) [generic compartment 1]. Genes: GSU2831 or GSU2863 or GSU2237. EC 2.7.7.6
- polyribonucleotide nucleotidyltransferase: RNA(n) + a ribonucleoside 5'-diphosphate <=> RNA(n+1) + phosphate [generic compartment 1]. Genes: GSU1593. EC 2.7.7.8
- 3-deoxy-manno-octulosonate cytidylyltransferase: CTP + 3-deoxy-alpha-D-manno-oct-2-ulosonate <=> diphosphate + CMP-3-deoxy-beta-D-manno-octulosonate [generic compartment 1]. Genes: GSU1896. EC 2.7.7.38
- [pyruvate, phosphate dikinase] kinase: N(tele)-phospho-L-histidyl/L-threonyl-[pyruvate, phosphate dikinase] + ADP <=> N(tele)-phospho-L-histidyl/O-phospho-L-threonyl-[pyruvate, phosphate dikinase] + AMP [generic compartment 1]. Genes: GSU0450. EC 2.7.11.32
- ([Pyruvate, phosphate dikinase] phosphate) phosphotransferase: N(tele)-phospho-L-histidyl/L-threonyl-[pyruvate, phosphate dikinase] + diphosphate <=> N(tele)-phospho-L-histidyl/O-phospho-L-threonyl-[pyruvate, phosphate dikinase] + phosphate [generic compartment 1]. Genes: GSU0450. EC 2.7.4.27
- nucleoside-diphosphate kinase: ADP + a 2'-deoxyribonucleoside 5'-triphosphate <=> ATP + a 2'-deoxyribonucleoside 5'-diphosphate [generic compartment 1]. Genes: GSU1110. EC 2.7.4.6
- guanylate kinase: GMP + ATP <=> GDP + ADP [generic compartment 1]. Genes: GSU2238. EC 2.7.4.8
- hydroxymethylpyrimidine kinase: 4-amino-2-methyl-5-(phosphooxymethyl)pyrimidine + ADP + H(+) <=> 4-amino-5-hydroxymethyl-2-methylpyrimidine + ATP [generic compartment 1]. Genes: GSU0605. EC 2.7.1.49
- nicotinate-nucleotide adenylyltransferase: deamido-NAD(+) + diphosphate <=> nicotinate beta-D-ribonucleotide + ATP + H(+) [generic compartment 1]. Genes: GSU3210. EC 2.7.7.18
- UMP kinase: UDP + ADP <=> UMP + ATP [generic compartment 1]. Genes: GSU1919. EC 2.7.4.22
- pantetheine-phosphate adenylyltransferase: 3'-dephospho-CoA + diphosphate <=> ATP + H(+) + (R)-4'-phosphopantetheine [generic compartment 1]. Genes: GSU1243. EC 2.7.7.3
- (d)CMP kinase: CDP + ADP <=> CMP + ATP [generic compartment 1]. Genes: GSU2605. EC 2.7.4.25
- dephospho-CoA kinase: 3'-dephospho-CoA + ATP <=> ADP + CoA + H(+) [generic compartment 1]. Genes: GSU0513. EC 2.7.1.24
- glycerol kinase: ADP + sn-glycerol 3-phosphate + H(+) <=> ATP + glycerol [generic compartment 1]. Genes: GSU2762. EC 2.7.1.30
- UDP-N-acetylglucosamine diphosphorylase: UTP + N-acetyl-alpha-D-glucosamine 1-phosphate + H(+) <=> diphosphate + UDP-N-acetyl-alpha-D-glucosamine [generic compartment 1]. Genes: GSU0271. EC 2.7.7.23
- phospho-N-acetylmuramoyl-pentapeptide-transferase: UMP + di-trans,octa-cis-undecaprenyl diphospho-N-acetyl-alpha-D-muramoyl-L-alanyl-D-glutamyl-meso-2,6-diaminopimeloyl-D-alanyl-D-alanine <=> di-trans,octa-cis-undecaprenyl phosphate + UDP-N-acetyl-alpha-D-muramoyl-L-alanyl-gamma-D-glutamyl-meso-2,6-diaminopimeloyl-D-alanyl-D-alanine [generic compartment 1]. Genes: GSU3072. EC 2.7.8.13
- D-glycero-beta-D-manno-heptose 1-phosphate adenylyltransferase: ADP-D-glycero-beta-D-manno-heptose + diphosphate <=> D-glycero-beta-D-manno-heptose 1-phosphate + ATP + H(+) [generic compartment 1]. Genes: GSU2085. EC 2.7.7.70
- acetylglutamate kinase: ADP + N-acetyl-L-glutamyl 5-phosphate <=> ATP + N-acetyl-L-glutamate [generic compartment 1]. Genes: GSU0150. EC 2.7.2.8
- tetraacyldisaccharide 4'-kinase: ADP + a lipid IVA <=> a lipid A disaccharide + ATP [generic compartment 1]. Genes: GSU2258. EC 2.7.1.130
- acetate kinase: ADP + acetyl phosphate <=> ATP + acetate [generic compartment 1]. Genes: GSU2707. EC 2.7.2.1
- adenylate kinase: 2 ADP <=> AMP + ATP [generic compartment 1]. Genes: GSU2836. EC 2.7.4.3
- (d)CMP kinase: ADP + dCDP <=> ATP + dCMP [generic compartment 1]. Genes: GSU2605. EC 2.7.4.25
- dTMP kinase: ADP + dTDP <=> ATP + dTMP [generic compartment 1]. Genes: GSU2229. EC 2.7.4.9
